Phosphatidylglycerol biosynthesis in Streptococcus australis ATCC 700641

Class: Phospholipid metabolism. Proteins placed by automatic annotation (unreviewed entries).

Sub-pathway: phosphatidylglycerol from CDP-diacylglycerol
Step 1 of 2: CDP-diacylglycerol--glycerol-3-phosphate 1-phosphatidyltransferase (EC 2.7.8.5). Genes: pgsA (HMPREF9421_0427, E7S8P1)
  a CDP-1,2-diacyl-sn-glycerol + sn-glycerol 3-phosphate = a 1,2-diacyl-sn-glycero-3-phospho-(1'-sn-glycero-3'-phosphate) + CMP + H(+) [RHEA:12593]
